A KEGG organism pathway
Organism: Bifidobacterium pullorum subsp. gallinarum (Prokaryotes > Bacteria > Actinomycetota > Bifidobacterium)
Genes are placed on KEGG's reference pathway by orthology. The organism may not use every step.

## Reactions
L-Leucine <=> 4-Methyl-2-oxopentanoate. L-Leucine + 2-Oxoglutarate <=> 4-Methyl-2-oxopentanoate + L-Glutamate (R01090, EC 2.6.1.42). Catalysed by branched-chain amino acid aminotransferase: ESN35_05065.
Enzyme N6-(dihydrolipoyl)lysine => Enzyme N6-(lipoyl)lysine. Enzyme N6-(dihydrolipoyl)lysine + NAD+ <=> Enzyme N6-(lipoyl)lysine + NADH + H+ (R07618, EC 1.8.1.4). Catalysed by dihydrolipoyl dehydrogenase: ESN35_07070.
Propanoyl-CoA => (S)-Methylmalonyl-CoA. ATP + Propanoyl-CoA + HCO3- <=> ADP + Orthophosphate + (S)-Methylmalonyl-CoA (R01859, EC 6.4.1.3). Catalysed by propionyl-CoA carboxylase beta subunit: ESN35_09345; acetyl-CoA/propionyl-CoA/long-chain acyl-CoA carboxylase, biotin carboxylase, biotin carboxyl carrier protein: ESN35_09350.
(S)-Methylmalonate semialdehyde => Methylmalonate. (S)-Methylmalonate semialdehyde + NAD+ + H2O <=> Methylmalonate + NADH + H+ (R03869, EC 1.2.1.3). Catalysed by aldehyde dehydrogenase (NAD+): ESN35_07795.
L-Valine <=> 3-Methyl-2-oxobutanoic acid. L-Valine + 2-Oxoglutarate <=> 3-Methyl-2-oxobutanoic acid + L-Glutamate (R01214, EC 2.6.1.42). Catalysed by branched-chain amino acid aminotransferase: ESN35_05065.
L-Isoleucine <=> (S)-3-Methyl-2-oxopentanoic acid. L-Isoleucine + 2-Oxoglutarate <=> (S)-3-Methyl-2-oxopentanoic acid + L-Glutamate (R02199, EC 2.6.1.42). Catalysed by branched-chain amino acid aminotransferase: ESN35_05065.

The pathway described above: Valine, leucine and isoleucine degradation - Bifidobacterium pullorum subsp. gallinarum
KEGG pathway bgx00280
Class: Metabolism > Amino acid metabolism
